Organism: Bradyrhizobium cytisi. Proteins placed by automatic annotation (unreviewed entries).

Sub-pathway: (S)-dihydroorotate from bicarbonate
Step 1 of 3: carbamoyl-phosphate synthase (glutamine-hydrolyzing) (EC 6.3.5.5); glutaminase (EC 3.5.1.2). Genes: carA (FXB38_14810, A0A5S4WQR3)
  hydrogencarbonate + L-glutamine + 2 ATP + H2O = carbamoyl phosphate + L-glutamate + 2 ADP + phosphate + 2 H(+) [RHEA:18633]
  L-glutamine + H2O = L-glutamate + NH4(+) [RHEA:15889]
Step 1 of 3: carbamoyl-phosphate synthase (glutamine-hydrolyzing) (EC 6.3.5.5); carbamoyl-phosphate synthase (ammonia) (EC 6.3.4.16). Genes: carB (FXB38_14840, A0A5S4WUU2)
  hydrogencarbonate + L-glutamine + 2 ATP + H2O = carbamoyl phosphate + L-glutamate + 2 ADP + phosphate + 2 H(+) [RHEA:18633]
  hydrogencarbonate + NH4(+) + 2 ATP = carbamoyl phosphate + 2 ADP + phosphate + 2 H(+) [RHEA:18029]
Step 2 of 3: aspartate carbamoyltransferase (EC 2.1.3.2). Genes: pyrB (FXB38_31715, A0A5S4W6N8)
  carbamoyl phosphate + L-aspartate = N-carbamoyl-L-aspartate + phosphate + H(+) [RHEA:20013]
Step 3 of 3: dihydroorotase (EC 3.5.2.3). Genes: pyrC (FXB38_31710, A0A5S4W422)
  (S)-dihydroorotate + H2O = N-carbamoyl-L-aspartate + H(+) [RHEA:24296]

Sub-pathway: orotate from (S)-dihydroorotate (quinone route)
Step 1 of 1: dihydroorotate dehydrogenase (quinone) (EC 1.3.5.2). Genes: pyrD (FXB38_29505, A0A5S4W7J2)
  (S)-dihydroorotate + a quinone = orotate + a quinol [RHEA:30187]

Sub-pathway: UMP from orotate
Step 1 of 2: orotate phosphoribosyltransferase (EC 2.4.2.10). Genes: pyrE (FXB38_14995, A0A5S4WQ38)
  orotidine 5'-phosphate + diphosphate = orotate + 5-phospho-alpha-D-ribose 1-diphosphate [RHEA:10380]
Step 2 of 2: orotidine-5'-phosphate decarboxylase (EC 4.1.1.23). Genes: pyrF (FXB38_20020, A0A5S4WRW9), pyrF (FXB38_16960, A0A5S4X2J7)
  orotidine 5'-phosphate + H(+) = UMP + CO2 [RHEA:11596]

Pathway: UMP biosynthesis via de novo pathway (pyrimidine metabolism) in Bradyrhizobium cytisi.
